# Protein biosynthesis > ribosome biogenesis > large ribosomal subunit (LSU) > LSU proteome > component RPL36a

Organism: Solanum lycopersicum
Source: MapMan bin assignment (PLAZA 5.0)

Genes assigned to this bin (1):
- LOC101253271 (large ribosomal subunit protein eL42)

Identifier: 17.1.2.1.38
Parent bin: Protein biosynthesis > ribosome biogenesis > large ribosomal subunit (LSU) > LSU proteome
